Organism: Ruthenibacterium lactatiformans, genome GCF_900683755.1 (Clostridia); 7 of 12 orthologous groups of one pathway present.

- RlmH, 23S rRNA pseudoU1915 N3-methylase RlmH (COG1576; EC 2.1.1.177): E4L75_RS13040 (WP_055080958.1, 161 aa)
  pseudouridine(1915) in 23S rRNA + S-adenosyl-L-methionine = N(3)-methylpseudouridine(1915) in 23S rRNA + S-adenosyl-L-homocysteine + H(+)
- RlmK, 23S rRNA G2069 N7-methylase RlmK or C1962 C5-methylase RlmI (COG1092; EC 2.1.1.264): E4L75_RS02795 (WP_119980925.1, 410 aa), E4L75_RS10150 (WP_050005902.1, 292 aa)
  guanosine(2069) in 23S rRNA + S-adenosyl-L-methionine = N(2)-methylguanosine(2069) in 23S rRNA + S-adenosyl-L-homocysteine + H(+)
- RlmL, 23S rRNA G2445 N2-methylase RlmL (COG0116; EC 2.1.1.173): E4L75_RS13670 (WP_117460516.1, 370 aa)
  guanosine(2445) in 23S rRNA + S-adenosyl-L-methionine = N(2)-methylguanosine(2445) in 23S rRNA + S-adenosyl-L-homocysteine + H(+)
- RlmN, 23S rRNA A2503 and tRNA A37 adenine C2-methylase RlmN (COG0820; EC 2.1.1.192): E4L75_RS09695 (WP_009325451.1, 346 aa)
  (1) adenosine(2503) in 23S rRNA + 2 reduced [2Fe-2S]-[ferredoxin] + 2 S-adenosyl-L-methionine = 2-methyladenosine(2503) in 23S rRNA + 5'-deoxyadenosine + L-methionine + 2 oxidized [2Fe-2S]-[ferredoxin] + S-adenosyl-L-homocysteine. (2) adenosine(37) in tRNA + 2 reduced [2Fe-2S]-[ferredoxin] + 2 S-adenosyl-L-methionine = 2-methyladenosine(37) in tRNA + 5'-deoxyadenosine + L-methionine + 2 oxidized [2Fe-2S]-[ferredoxin] + S-adenosyl-L-homocysteine
- RlhA, 23S rRNA C2501 and tRNA U34 5'-hydroxylation protein RlhA/YrrN/YrrO (COG0826): E4L75_RS11345 (WP_117459665.1, 409 aa), E4L75_RS18530 (WP_134109659.1, 692 aa)
- RluA, 23S rRNA- or tRNA-specific pseudouridine synthase RluA (COG0564; EC 5.4.99.28;EC 5.4.99.29): E4L75_RS10445 (WP_134108435.1, 316 aa), E4L75_RS11870 (WP_134108595.1, 306 aa), E4L75_RS11975 (WP_119980405.1, 317 aa), E4L75_RS13060 (WP_117472296.1, 296 aa)
  uridine(32) in tRNA = pseudouridine(32) in tRNA; uridine(746) in 23S rRNA = pseudouridine(746) in 23S rRNA
- MrnC, 23S rRNA maturation mini-RNase III (COG1939; EC 3.1.26.-): E4L75_RS06370 (WP_172615922.1, 140 aa)
Not found in this genome: RlmE (COG0293), RlmF (COG3129), RlmJ (COG2961), RlmM (COG2933), YhaM (COG3481)

Pathway or system: 23S rRNA modification.
